# Coenzyme metabolism > prenylquinone biosynthesis > ubiquinone biosynthesis

Organism: Lolium perenne
Source: MapMan bin assignment (PLAZA 5.0)

Coenzyme metabolism > prenylquinone biosynthesis > ubiquinone biosynthesis > 4-hydroxybenzoate:polyprenyl diphosphate transferase (COQ2) (10):
- V3.Lp_chr3_0G138
- V3.Lp_chr1_0G19932
- V3.Lp_chr3_0G6346
- V3.Lp_chr3_0G6336
- V3.Lp_scaffold_780G2
- V3.Lp_chr3_0G6248
- V3.Lp_chr3_0G6344
- V3.Lp_chr7_0.1G8702
- V3.Lp_chr3_0G136
- V3.Lp_chr7_0.1G11638

Coenzyme metabolism > prenylquinone biosynthesis > ubiquinone biosynthesis > hexaprenyldihydroxybenzoate O-methyltransferase (COQ3) (2):
V3.Lp_chr7_0.1G11606, V3.Lp_chr7_0.1G992

Coenzyme metabolism > prenylquinone biosynthesis > ubiquinone biosynthesis > C-methyltransferase (COQ5) (1):
V3.Lp_chr3_0G25938

Coenzyme metabolism > prenylquinone biosynthesis > ubiquinone biosynthesis > hydroxylase (COQ6) (2):
V3.Lp_chr4_0G1730 V3.Lp_chr4_0G1726

Identifier: 7.8.3
Parent bin: Coenzyme metabolism > prenylquinone biosynthesis
Child terms with annotated genes: Coenzyme metabolism > prenylquinone biosynthesis > ubiquinone biosynthesis > 4-hydroxybenzoate:polyprenyl diphosphate transferase (COQ2) (10); Coenzyme metabolism > prenylquinone biosynthesis > ubiquinone biosynthesis > hexaprenyldihydroxybenzoate O-methyltransferase (COQ3) (2); Coenzyme metabolism > prenylquinone biosynthesis > ubiquinone biosynthesis > C-methyltransferase (COQ5) (1); Coenzyme metabolism > prenylquinone biosynthesis > ubiquinone biosynthesis > hydroxylase (COQ6) (2)
